A KEGG organism pathway
Organism: Nocardioides marmotae (Prokaryotes > Bacteria > Actinomycetota > Nocardioides)
Derived from the reference map by orthology, which does not show that the pathway is active here.
Only part of this genome's gene assignments is listed here.

[Reactions]
- L-Alanine <=> D-Alanine (R00401, EC 5.1.1.1). Catalysed by alanine racemase: HPC71_17210.
- D-Glutamine => D-Glutamate. D-Glutamine + H2O <=> D-Glutamate + Ammonia (R01579, EC 3.5.1.2). Catalysed by glutaminase: HPC71_04985, glsA (HPC71_15535); phosphoribosylformylglycinamidine synthase subunit PurQ / glutaminase: purQ (HPC71_19015).
- LL-2,6-Diaminoheptanedioate <=> meso-2,6-Diaminoheptanedioate (R02735, EC 5.1.1.7). Catalysed by diaminopimelate epimerase: HPC71_03610.
- meso-2,6-Diaminoheptanedioate => L-Lysine. meso-2,6-Diaminoheptanedioate <=> L-Lysine + CO2 (R00451, EC 4.1.1.20). Catalysed by diaminopimelate decarboxylase: lysA (HPC71_15040).

This pathway is D-Amino acid metabolism - Nocardioides marmotae.
KEGG pathway nmar00470
Class: Metabolism > Metabolism of other amino acids
